Sphingolipid metabolism in Neolamprologus brichardi

Class: Lipid metabolism. Proteins placed by automatic annotation (unreviewed entries).

Member: sphingomyelin phosphodiesterase (EC 3.1.4.12). Genes: ENSNBRG00000021877.1 (A0A3Q4HXJ1)
  a sphingomyelin + H2O = phosphocholine + an N-acylsphing-4-enine + H(+) [RHEA:19253]
  an N-(acyl)-sphingosylphosphocholine + H2O = an N-acyl-sphingoid base + phosphocholine + H(+) [RHEA:45300]
  1-hexadecanoyl-sn-glycero-3-phosphocholine + H2O = 1-hexadecanoyl-sn-glycerol + phosphocholine + H(+) [RHEA:41119]
  1-O-octadecyl-sn-glycero-3-phosphocholine + H2O = 1-O-octadecyl-sn-glycerol + phosphocholine + H(+) [RHEA:39923]
  a sphingosylphosphocholine + H2O = a sphingoid base + phosphocholine + H(+) [RHEA:45296]
  N-(hexadecanoyl)-sphing-4-enine-1-phosphocholine + H2O = N-hexadecanoylsphing-4-enine + phosphocholine + H(+) [RHEA:45644]
  N-(15Z-tetracosenoyl)sphing-4-enine-1-phosphocholine + H2O = N-(15Z-tetracosenoyl)-sphing-4-enine + phosphocholine + H(+) [RHEA:45320]
  N-(tetracosanoyl)-sphing-4-enine-1-phosphocholine + H2O = N-tetracosanoyl-sphing-4-enine + phosphocholine + H(+) [RHEA:45324]
Member: sphingomyelin phosphodiesterase (EC 3.1.4.12). Genes: ENSNBRG00000015871.1 (A0A3Q4HT32)
  a sphingomyelin + H2O = phosphocholine + an N-acylsphing-4-enine + H(+) [RHEA:19253]
  N-(hexadecanoyl)-sphing-4-enine-1-phosphocholine + H2O = N-hexadecanoylsphing-4-enine + phosphocholine + H(+) [RHEA:45644]
Member: ceramidase (EC 3.5.1.23). Genes: ENSNBRG00000014021.1 (A0A3Q4H634), ENSNBRG00000021234.1 (A0A3Q4HZU6), ENSNBRG00000001968.1 (A0A3Q4M501)
  an N-acylsphing-4-enine + H2O = sphing-4-enine + a fatty acid [RHEA:20856]
  N-(9Z-octadecenoyl)-sphing-4-enine + H2O = sphing-4-enine + (9Z)-octadecenoate [RHEA:41299]
  an N-acylsphinganine + H2O = sphinganine + a fatty acid [RHEA:33551]
Member. Genes: ENSNBRG00000000500.1 (A0A3Q4FY50), ENSNBRG00000003338.1 (A0A3Q4G769), ENSNBRG00000007064.1 (A0A3Q4GJG8), ENSNBRG00000013810.1 (A0A3Q4HCE6), ENSNBRG00000016400.1 (A0A3Q4HDU3), ENSNBRG00000017582.1 (A0A3Q4HHW9), ENSNBRG00000015253.1 (A0A3Q4HR06), ENSNBRG00000021110.1 (A0A3Q4HZG4), ENSNBRG00000015790.1 (A0A3Q4MVL6)
  sphinganine + octadecanoyl-CoA = N-(octadecanoyl)-sphinganine + CoA + H(+) [RHEA:36547]
Member. Genes: ENSNBRG00000005486.1 (A0A3Q4GD73)
  N-(9Z-octadecenoyl)-sphing-4-enine + UDP-alpha-D-xylose = beta-D-xylosyl-(1<->1')-N-(9Z-octadecenoyl)-sphing-4-enine + UDP + H(+) [RHEA:70247]
  UDP-alpha-D-xylose + an N-acylsphing-4-enine = a beta-D-xylosyl-(1<->1')-N-acylsphing-4-enine + UDP + H(+) [RHEA:70243]
Other members. Genes: ENSNBRG00000022727.1 (A0A3Q4IEB3), ENSNBRG00000003387.1 (A0A3Q4M879)
